AMP biosynthesis via de novo pathway in Paludibacterium purpuratum

Class: Purine metabolism. Proteins placed by automatic annotation (unreviewed entries).

Sub-pathway: AMP from IMP
Step 1 of 2: adenylosuccinate synthase (EC 6.3.4.4). Genes: purA (DFP86_1097, A0A4V3DUU7)
  IMP + L-aspartate + GTP = N(6)-(1,2-dicarboxyethyl)-AMP + GDP + phosphate + 2 H(+) [RHEA:15753]
Step 2 of 2: adenylosuccinate lyase (EC 4.3.2.2). Genes: DFP86_1057 (A0A4R7B654)
  (2S)-2-[5-amino-1-(5-phospho-beta-D-ribosyl)imidazole-4-carboxamido]succinate = 5-amino-1-(5-phospho-beta-D-ribosyl)imidazole-4-carboxamide + fumarate [RHEA:23920]
  N(6)-(1,2-dicarboxyethyl)-AMP = fumarate + AMP [RHEA:16853]
